Glycine biosynthesis in Kushneria sinocarnis

Class: Amino-acid biosynthesis. Proteins placed by automatic annotation (unreviewed entries).

Sub-pathway: glycine from L-serine
Step 1 of 1: glycine hydroxymethyltransferase (EC 2.1.2.1). Genes: glyA (C7446_1460, A0A420WX03)
  (6R)-5,10-methylene-5,6,7,8-tetrahydrofolate + glycine + H2O = (6S)-5,6,7,8-tetrahydrofolate + L-serine [RHEA:15481]
